1944633.3 (emmamglass/ProbioticsAndWomensHealth): Starch and sucrose metabolism
Organism: Ornithinibacillus massiliensis
10 reactions and 15 genes.
The model file names no subsystems; reactions are grouped by the subsystem or pathway that their identifiers have in BiGG, VMH, KEGG or MetaCyc, so a group may be only a fragment of its pathway.
Identifiers like elp:P12B_c3817 are KEGG genes, often of other species, which seem to stand in for this genome's matching genes.

1. Maltose-6'-phosphate 6-phosphoglucohydrolase (rxn15075_c), EC 3.2.1.122
   maltose-6-phosphate + H2O <=> ALPHA-D-GLUCOSE + 6-O-phosphonato-alpha-D-glucopyranose  (cytosol)
   Genes: elp:P12B_c3817

2. Alpha,Alpha-Trehalose-6-Phosphate Phosphoglucohydrolase (rxn15073_c), EC 3.2.1.122
   Trehalose 6-phosphate + H2O <=> ALPHA-D-GLUCOSE + 6-O-phosphonato-alpha-D-glucopyranose  (cytosol)
   Genes: elp:P12B_c3817 or vim:GWK91_10030

3. maltose glucohydrolase (rxn32595_c), EC 3.2.1.20
   Maltose + H2O <=> 2 ALPHA-D-GLUCOSE  (cytosol)
   Genes: dco:SAMEA4475696_1400 or laci:CW733_16145 or vig:BKP57_17195

4. R06088 (rxn28256_c), EC 3.2.1.20, 3.2.1.26, 3.2.1.48
   H2O + Sucrose <=> ALPHA-D-GLUCOSE + FRUCTOSE  (cytosol)
   Genes: dco:SAMEA4475696_1400 or laci:CW733_16145 or vig:BKP57_17195

5. Isomaltose 6-alpha-D-glucanohydrolase (rxn15233_c), EC 3.2.1.10
   Brachiose + H2O <=> beta-D-Glucose + ALPHA-D-GLUCOSE  (cytosol)
   Genes: vim:GWK91_10020

6. Cellobiose Glucohydrolase (rxn33580_c), EC 3.2.1.21
   CELB + H2O <=> 2 beta-D-Glucose  (cytosol)
   Genes: paej:H70737_30030 or now:GBF35_11770 or cml:BN424_994 or ppq:PPSQR21_009540 or noa:BKM31_32915

7. Hexokinase (rxn38344_c), EC 2.7.1.1, 2.7.1.4
   FRUCTOSE + ATP <=> ADP + H+ + 6-O-phosphonato-beta-D-fructofuranose  (cytosol)
   Genes: cthm:CFE_0367

8. D-Glucoside glucohydrolase (rxn06403_c), EC 3.2.1.21
   D-Glucoside + H2O <=> D-Glucose + ROH  (cytosol)
   Genes: paej:H70737_30030 or now:GBF35_11770 or cml:BN424_994 or ppq:PPSQR21_009540 or noa:BKM31_32915

9. rxn11965 (rxn11965_c), EC 2.7.1.69
   TRHL + Protein N-pros-phosphohistidine <=> Trehalose 6-phosphate + Protein histidine  (cytosol)
   Genes: vim:GWK91_10035 or cpat:CLPA_c03700

10. UDP glucuronic epimerase (rxn38824_c), EC 5.1.3.6
   UDPglucuronate <=> UDPgalacturonate  (cytosol)
   Genes: deo:CAY53_10930